A KEGG organism pathway
Organism: Paracoccus seriniphilus (Prokaryotes > Bacteria > Alphaproteobacteria > Paracoccus)
Genes are placed on KEGG's reference pathway by orthology. The organism may not use every step.

[Reactions]
L-Methionine => S-Adenosyl-L-methionine. Orthophosphate + Diphosphate + S-Adenosyl-L-methionine <=> ATP + L-Methionine + H2O (R00177, EC 2.5.1.6). Catalysed by S-adenosylmethionine synthetase: JHW44_07485.
cis-beta-D-Glucosyl-2-hydroxycinnamate => cis-2-Hydroxycinnamate. cis-beta-D-Glucosyl-2-hydroxycinnamate + H2O <=> cis-2-Hydroxycinnamate + D-Glucose (R04998, EC 3.2.1.21). Catalysed by beta-glucosidase: JHW44_09920.
3-Dehydroshikimate => 3,5-Dehydroshikimate. 3-Dehydroshikimate + NADP+ <=> 3,5-Dehydroshikimate + NADPH + H+ (R12885, EC 1.1.1.25). Catalysed by shikimate dehydrogenase: JHW44_00935.

Name of this pathway: Biosynthesis of various plant secondary metabolites - Paracoccus seriniphilus
KEGG pathway psew00999
Class: Metabolism > Biosynthesis of other secondary metabolites
